Biotin metabolism - Methylocystis rosea
KEGG pathway mros00780
Organism: Methylocystis rosea (Prokaryotes > Bacteria > Alphaproteobacteria > Methylocystis)
Derived from the reference map by orthology, which does not show that the pathway is active here.
Class: Metabolism > Metabolism of cofactors and vitamins

## Biotin biosynthesis, pimeloyl-ACP/CoA => biotin (module M00123, complete in this genome)
(1) Pimeloyl-[acyl-carrier protein] => 8-Amino-7-oxononanoate. Pimeloyl-[acyl-carrier protein] + L-Alanine <=> 8-Amino-7-oxononanoate + Acyl-carrier protein + CO2 (R10124, EC 2.3.1.47). Catalysed by 8-amino-7-oxononanoate synthase: EHO51_02015, EHO51_09955.
(2) New starting compound: Pimeloyl-CoA => 8-Amino-7-oxononanoate. Pimeloyl-CoA + L-Alanine <=> 8-Amino-7-oxononanoate + CoA + CO2 (R03210, EC 2.3.1.47). Catalysed by 8-amino-7-oxononanoate synthase: EHO51_02015, EHO51_09955.
(3) 8-Amino-7-oxononanoate => 7,8-Diaminononanoate. S-Adenosyl-L-methionine + 8-Amino-7-oxononanoate <=> S-Adenosyl-4-methylthio-2-oxobutanoate + 7,8-Diaminononanoate (R03231, EC 2.6.1.62). Catalysed by adenosylmethionine---8-amino-7-oxononanoate aminotransferase: EHO51_02025, EHO51_03595, EHO51_19160.
(4) 7,8-Diaminononanoate => Dethiobiotin. ATP + 7,8-Diaminononanoate + CO2 <=> ADP + Orthophosphate + Dethiobiotin (R03182, EC 6.3.3.3). Catalysed by dethiobiotin synthetase: bioD (EHO51_02020), bioD (EHO51_19175).
(5) Dethiobiotin => Biotin. Dethiobiotin + Sulfur donor + 2 S-Adenosyl-L-methionine + 2 e- + 2 H+ <=> Biotin + 2 L-Methionine + 2 5'-Deoxyadenosine (R01078, EC 2.8.1.6). Catalysed by biotin synthase: bioB (EHO51_00350).

## Pimeloyl-ACP biosynthesis, BioC-BioH pathway, malonyl-ACP => pimeloyl-ACP (module M00572, partly present)
(1) Malonyl-[acyl-carrier protein] => Malonyl-[acp] methyl ester. Reaction R09543. No gene is listed for this step.
(2) Malonyl-[acp] methyl ester => 3-Ketoglutaryl-[acp] methyl ester. Malonyl-[acp] methyl ester + Malonyl-[acyl-carrier protein] <=> 3-Ketoglutaryl-[acp] methyl ester + CO2 + Acyl-carrier protein (R10115, EC 2.3.1.179, 2.3.1.41). Catalysed by 3-oxoacyl-[acyl-carrier-protein] synthase I: EHO51_13860; 3-oxoacyl-[acyl-carrier-protein] synthase II: fabF (EHO51_14495).
(3) 3-Ketoglutaryl-[acp] methyl ester => 3-Hydroxyglutaryl-[acp] methyl ester. 3-Ketoglutaryl-[acp] methyl ester + NADPH + H+ <=> 3-Hydroxyglutaryl-[acp] methyl ester + NADP+ (R10116, EC 1.1.1.100). Catalysed by 3-oxoacyl-[acyl-carrier protein] reductase: fabG (EHO51_07325), fabG (EHO51_14485).
(4) 3-Hydroxyglutaryl-[acp] methyl ester => Enoylglutaryl-[acp] methyl ester. 3-Hydroxyglutaryl-[acp] methyl ester <=> Enoylglutaryl-[acp] methyl ester + H2O (R10117, EC 4.2.1.59). Catalysed by 3-hydroxyacyl-[acyl-carrier-protein] dehydratase: fabZ (EHO51_03385).
(5) Enoylglutaryl-[acp] methyl ester => Glutaryl-[acp] methyl ester. Enoylglutaryl-[acp] methyl ester + NADPH + H+ <=> Glutaryl-[acp] methyl ester + NADP+ (R10118, EC 1.3.1.10). Catalysed by enoyl-[acyl-carrier protein] reductase I: fabI (EHO51_05895), fabI (EHO51_12870), fabI (EHO51_13855).
(6) Glutaryl-[acp] methyl ester => 3-Ketopimeloyl-[acp] methyl ester. Glutaryl-[acp] methyl ester + Malonyl-[acyl-carrier protein] <=> 3-Ketopimeloyl-[acp] methyl ester + CO2 + Acyl-carrier protein (R10119, EC 2.3.1.179, 2.3.1.41). Catalysed by 3-oxoacyl-[acyl-carrier-protein] synthase I: EHO51_13860; 3-oxoacyl-[acyl-carrier-protein] synthase II: fabF.
(7) 3-Ketopimeloyl-[acp] methyl ester => 3-Hydroxypimeloyl-[acp] methyl ester. 3-Ketopimeloyl-[acp] methyl ester + NADPH + H+ <=> 3-Hydroxypimeloyl-[acp] methyl ester + NADP+ (R10120, EC 1.1.1.100). Catalysed by 3-oxoacyl-[acyl-carrier protein] reductase: fabG.
(8) 3-Hydroxypimeloyl-[acp] methyl ester => Enoylpimeloyl-[acp] methyl ester. 3-Hydroxypimeloyl-[acp] methyl ester <=> Enoylpimeloyl-[acp] methyl ester + H2O (R10121, EC 4.2.1.59). Catalysed by 3-hydroxyacyl-[acyl-carrier-protein] dehydratase: fabZ.
(9) Enoylpimeloyl-[acp] methyl ester => Pimeloyl-[acyl-carrier protein] methyl ester. Enoylpimeloyl-[acp] methyl ester + NADPH + H+ <=> Pimeloyl-[acyl-carrier protein] methyl ester + NADP+ (R10122, EC 1.3.1.10). Catalysed by enoyl-[acyl-carrier protein] reductase I: fabI.
(10) Pimeloyl-[acyl-carrier protein] methyl ester => Pimeloyl-[acyl-carrier protein]. Reaction R09725. No gene is listed for this step.

## Further reactions
  8-Amino-7-(carboxyamino)nonanoate => Dethiobiotin. 8-Amino-7-(carboxyamino)nonanoate + ATP <=> Dethiobiotin + ADP + Orthophosphate (R12934, EC 6.3.3.3). Catalysed by dethiobiotin synthetase: bioD.
  Biotin => Biotinyl-5'-AMP. ATP + Biotin <=> Diphosphate + Biotinyl-5'-AMP (R01074, EC 6.3.4.15). Catalysed by BirA family transcriptional regulator, biotin operon repressor / biotin---[acetyl-CoA-carboxylase] ligase: EHO51_00595.
  Biotinyl-5'-AMP => Holo-[carboxylase]. Biotinyl-5'-AMP + Apo-[carboxylase] <=> AMP + Holo-[carboxylase] (R05145, EC 6.3.4.15). Catalysed by BirA family transcriptional regulator, biotin operon repressor / biotin---[acetyl-CoA-carboxylase] ligase: EHO51_00595.

## Modules complete in this genome
  Biotin biosynthesis, pimeloyl-ACP/CoA => biotin (M00123)
